Pyridoxine 5'-phosphate biosynthesis in Leptospira meyeri

Class: Cofactor biosynthesis. Proteins placed by automatic annotation (unreviewed entries).

Sub-pathway: pyridoxine 5'-phosphate from D-erythrose 4-phosphate
Step 3 of 5: phosphoserine transaminase (EC 2.6.1.52). Genes: serC (CLV96_3386, A0A4R8MKN7)
  O-phospho-L-serine + 2-oxoglutarate = 3-phosphooxypyruvate + L-glutamate [RHEA:14329]
  4-(phosphooxy)-L-threonine + 2-oxoglutarate = (R)-3-hydroxy-2-oxo-4-phosphooxybutanoate + L-glutamate [RHEA:16573]
Step 5 of 5: pyridoxine 5'-phosphate synthase (EC 2.6.99.2). Genes: pdxJ (CLV96_1762, A0A4R8MTM7)
  3-amino-2-oxopropyl phosphate + 1-deoxy-D-xylulose 5-phosphate = pyridoxine 5'-phosphate + phosphate + 2 H2O + H(+) [RHEA:15265]
